Pathway: Citrate cycle (TCA cycle) - Eupeodes corollae
KEGG pathway ecoe00020
Organism: Eupeodes corollae (Eukaryotes > Animals > Insects > Diptera)
Derived from the reference map by orthology, which does not show that the pathway is active here.
Class: Metabolism > Carbohydrate metabolism

[Citrate cycle (TCA cycle, Krebs cycle) (module M00009, complete in this genome)]
1) Acetyl-CoA + Oxaloacetate <=> Citrate. Citrate + CoA <=> Acetyl-CoA + H2O + Oxaloacetate (R00351, EC 2.3.3.1). Catalysed by citrate synthase: kdn (129944542).
2) Citrate <=> Isocitrate. Citrate <=> cis-Aconitate + H2O (R01325, EC 4.2.1.3). Catalysed by aconitate hydratase: 129943533, 129949329, 129952448. Then: Isocitrate <=> cis-Aconitate + H2O (R01900, EC 4.2.1.3). Catalysed by aconitate hydratase: 129943533, 129949329, 129952448. Alternatively: Citrate <=> Isocitrate (R01324, EC 4.2.1.3). Catalysed by aconitate hydratase: 129943533, 129949329, 129952448.
3) Isocitrate => 2-Oxoglutarate. Isocitrate + NADP+ <=> Oxalosuccinate + NADPH + H+ (R01899, EC 1.1.1.42). Catalysed by isocitrate dehydrogenase: Idh (129945336). Then: Oxalosuccinate <=> 2-Oxoglutarate + CO2 (R00268, EC 1.1.1.42). Catalysed by isocitrate dehydrogenase: Idh. Alternatively: Isocitrate + NADP+ <=> 2-Oxoglutarate + CO2 + NADPH + H+ (R00267, EC 1.1.1.42). Catalysed by isocitrate dehydrogenase: Idh. Alternatively: Isocitrate + NAD+ <=> 2-Oxoglutarate + CO2 + NADH + H+ (R00709, EC 1.1.1.41). Catalysed by isocitrate dehydrogenase (NAD+): Idh3a (129940540), Idh3b (129940618), 129943289.
4) 2-Oxoglutarate + Enzyme N6-(lipoyl)lysine => [Dihydrolipoyllysine-residue succinyltransferase] S-succinyldihydrolipoyllysine. 2-Oxoglutarate + Thiamin diphosphate <=> 3-Carboxy-1-hydroxypropyl-ThPP + CO2 (R00621, EC 1.2.4.2). Catalysed by 2-oxoglutarate dehydrogenase E1 component: Nc73EF (129948247). Then: 3-Carboxy-1-hydroxypropyl-ThPP + Enzyme N6-(lipoyl)lysine <=> [Dihydrolipoyllysine-residue succinyltransferase] S-succinyldihydrolipoyllysine + Thiamin diphosphate (R03316, EC 1.2.4.2). Catalysed by 2-oxoglutarate dehydrogenase E1 component: Nc73EF. Alternatively: 2-Oxoglutarate + Enzyme N6-(lipoyl)lysine <=> [Dihydrolipoyllysine-residue succinyltransferase] S-succinyldihydrolipoyllysine + CO2 (R01700, EC 1.2.4.2). Catalysed by 2-oxoglutarate dehydrogenase E1 component: Nc73EF.
5) [Dihydrolipoyllysine-residue succinyltransferase] S-succinyldihydrolipoyllysine <=> Succinyl-CoA + Enzyme N6-(dihydrolipoyl)lysine. Succinyl-CoA + Enzyme N6-(dihydrolipoyl)lysine <=> CoA + [Dihydrolipoyllysine-residue succinyltransferase] S-succinyldihydrolipoyllysine (R02570, EC 2.3.1.61). Catalysed by 2-oxoglutarate dehydrogenase E2 component (dihydrolipoamide succinyltransferase): 129943090.
6) Enzyme N6-(dihydrolipoyl)lysine <=> Enzyme N6-(lipoyl)lysine. Enzyme N6-(dihydrolipoyl)lysine + NAD+ <=> Enzyme N6-(lipoyl)lysine + NADH + H+ (R07618, EC 1.8.1.4). Catalysed by dihydrolipoyl dehydrogenase: 129954258.
7) Succinyl-CoA <=> Succinate. GTP + Succinate + CoA <=> GDP + Orthophosphate + Succinyl-CoA (R00432, EC 6.2.1.4). Catalysed by succinyl-CoA synthetase alpha subunit: Scsalpha1 (129946345); succinyl-CoA synthetase beta subunit: ScsbetaG (129939297), ScsbetaA (129953671). Alternatively: ITP + Succinate + CoA <=> IDP + Orthophosphate + Succinyl-CoA (R00727, EC 6.2.1.4). Catalysed by succinyl-CoA synthetase alpha subunit: Scsalpha1; succinyl-CoA synthetase beta subunit: ScsbetaG, ScsbetaA.
8) Succinate <=> Fumarate. Quinone + Succinate <=> Hydroquinone + Fumarate (R02164, EC 1.3.5.1). Catalysed by succinate dehydrogenase (ubiquinone) flavoprotein subunit: SdhA (129949072); succinate dehydrogenase (ubiquinone) iron-sulfur subunit: 129950102, 129950103; succinate dehydrogenase (ubiquinone) cytochrome b560 subunit: SdhC (129942172); succinate dehydrogenase (ubiquinone) membrane anchor subunit: SdhD (129939510).
9) Fumarate <=> (S)-Malate. (S)-Malate <=> Fumarate + H2O (R01082, EC 4.2.1.2). Catalysed by fumarate hydratase, class II: 129938542.
10) (S)-Malate <=> Oxaloacetate. (S)-Malate + NAD+ <=> Oxaloacetate + NADH + H+ (R00342, EC 1.1.1.37). Catalysed by malate dehydrogenase: Mdh1 (129949944); malate dehydrogenase: Mdh2 (129940212), 129949392.

[Pyruvate oxidation, pyruvate => acetyl-CoA (module M00307, complete in this genome)]
1) Pyruvate + Thiamin diphosphate => 2-(alpha-Hydroxyethyl)thiamine diphosphate. Pyruvate + Thiamin diphosphate <=> 2-(alpha-Hydroxyethyl)thiamine diphosphate + CO2 (R00014, EC 1.2.4.1). Catalysed by pyruvate dehydrogenase E1 component subunit alpha: 129944649, 129948233; pyruvate dehydrogenase E1 component subunit beta: Pdhb (129941199).
2) 2-(alpha-Hydroxyethyl)thiamine diphosphate + Enzyme N6-(lipoyl)lysine <=> [Dihydrolipoyllysine-residue acetyltransferase] S-acetyldihydrolipoyllysine + Thiamin diphosphate (R03270, EC 1.2.4.1). Catalysed by pyruvate dehydrogenase E1 component subunit alpha: 129944649, 129948233; pyruvate dehydrogenase E1 component subunit beta: Pdhb.
3) [Dihydrolipoyllysine-residue acetyltransferase] S-acetyldihydrolipoyllysine <=> Acetyl-CoA + Enzyme N6-(dihydrolipoyl)lysine. Acetyl-CoA + Enzyme N6-(dihydrolipoyl)lysine <=> CoA + [Dihydrolipoyllysine-residue acetyltransferase] S-acetyldihydrolipoyllysine (R02569, EC 2.3.1.12). Catalysed by pyruvate dehydrogenase E2 component (dihydrolipoyllysine-residue acetyltransferase): muc (129950176).
  Alternative to steps 1-3: Pyruvate => Acetyl-CoA. Pyruvate + CoA + NAD+ <=> Acetyl-CoA + CO2 + NADH + H+ (R00209, EC 1.2.1.104). Catalysed by pyruvate dehydrogenase E1 component subunit alpha: 129944649, 129948233; pyruvate dehydrogenase E1 component subunit beta: Pdhb; dihydrolipoyl dehydrogenase: 129954258; pyruvate dehydrogenase E2 component (dihydrolipoyllysine-residue acetyltransferase): muc.
4) Enzyme N6-(dihydrolipoyl)lysine <=> Enzyme N6-(lipoyl)lysine. Reaction R07618 (129954258), as in step 6 of module M00009.

[Further reactions]
  Acetyl-CoA + Oxaloacetate <=> Citrate. ATP + Citrate + CoA <=> ADP + Orthophosphate + Acetyl-CoA + Oxaloacetate (R00352, EC 2.3.3.8). Catalysed by ATP citrate (pro-S)-lyase: ATPCL (129952712).
  Oxaloacetate => Phosphoenolpyruvate. GTP + Oxaloacetate <=> GDP + Phosphoenolpyruvate + CO2 (R00431, EC 4.1.1.32). Catalysed by phosphoenolpyruvate carboxykinase (GTP): 129938551, 129939696.
  Oxaloacetate => Phosphoenolpyruvate. ITP + Oxaloacetate <=> IDP + Phosphoenolpyruvate + CO2 (R00726, EC 4.1.1.32). Catalysed by phosphoenolpyruvate carboxykinase (GTP): 129938551, 129939696.
  Pyruvate => Oxaloacetate. ATP + Pyruvate + HCO3- <=> ADP + Orthophosphate + Oxaloacetate (R00344, EC 6.4.1.1). Catalysed by pyruvate carboxylase: PCB (129943444).

[Modules complete in this genome]
  Citrate cycle, first carbon oxidation, oxaloacetate => 2-oxoglutarate (M00010)
  Citrate cycle, second carbon oxidation, 2-oxoglutarate => oxaloacetate (M00011)
  Gluconeogenesis, oxaloacetate => fructose-6P (M00003)
  Citrate cycle (TCA cycle, Krebs cycle) (M00009)
  Pyruvate oxidation, pyruvate => acetyl-CoA (M00307)
